Quorum sensing - Vibrio lentus
KEGG pathway vle02024
Organism: Vibrio lentus (Prokaryotes > Bacteria > other Gammaproteobacteria > Vibrio)
Genes are placed on KEGG's reference pathway by orthology. The organism may not use every step.
Class: Cellular Processes > Cellular community - prokaryotes

## Interactions and regulation (reference wiring, genes placed by orthology)
  luxS is linked to the complex of ISX51_20775 [luxQ] + ISX51_19565 [luxP]/ISX51_20780 [luxP] via AI-2.
  The complex of ISX51_20775 [luxQ] + ISX51_19565 [luxP]/ISX51_20780 [luxP] activates ISX51_06300 [luxU] by phosphorylation.
  ISX51_06300 [luxU] activates ISX51_06295 [luxO] by phosphorylation.
  ISX51_16660 [ainS] is linked to ISX51_16655 [luxN] via N-(3-Hydroxybutanoyl)-L-homoserine lactone.
  ISX51_16655 [luxN] activates ISX51_06300 [luxU] by phosphorylation.
  cqsA is linked to ISX51_13880 [cqsS] via CAI-1.
  ISX51_13880 [cqsS] activates ISX51_06300 [luxU] by phosphorylation.
  ISX51_02690 [aphA] represses expression of ISX51_04105 [hapR].
  luxS is linked to R-THMF (relation type not given).
  crp/ISX51_16485 [crp] induces expression of zur/ISX51_13915 [zur].

## Genes
  luxS (ISX51_04000): S-ribosylhomocysteine lyase [K07173; EC 4.4.1.21]
  ISX51_19565: substrate-binding domain-containing protein [K10910]
  ISX51_20780: substrate-binding domain-containing protein [K10910]
  ISX51_20775: ATP-binding protein [K10909; EC 2.7.13.3, 3.1.3.-]
  ISX51_16660: acyl-homoserine-lactone synthase [K13062; EC 2.3.1.184]
  ISX51_16655: hybrid sensor histidine kinase/response regulator [K15850; EC 2.7.13.3, 3.1.3.-]
  cqsA (ISX51_13885): quorum-sensing autoinducer CAI-1 synthase [K10915; EC 2.3.-.-]
  ISX51_13880: response regulator [K10916; EC 2.7.13.3, 3.1.3.-]
  ISX51_06300: Hpt domain-containing protein [K10911]
  ISX51_06295: sigma-54 dependent transcriptional regulator [K10912]
  hfq (ISX51_00145): RNA chaperone Hfq [K03666]
  ISX51_04105: TetR/AcrR family transcriptional regulator [K10913]
  ISX51_02690: PadR family transcriptional regulator [K10917]
  ISX51_07215: anthranilate synthase component 1 [K01657; EC 4.1.3.27]
  ISX51_07210: aminodeoxychorismate/anthranilate synthase component II [K01658; EC 4.1.3.27]
  ISX51_09715: 3-deoxy-7-phosphoheptulonate synthase [K01626; EC 2.5.1.54]
  ISX51_15680: 3-deoxy-7-phosphoheptulonate synthase [K01626; EC 2.5.1.54]
  aroG (ISX51_20665): 3-deoxy-7-phosphoheptulonate synthase AroG [K01626; EC 2.5.1.54]
  ISX51_11745: glutamate decarboxylase [K01580; EC 4.1.1.15]
  ISX51_21255: glutamate decarboxylase [K01580; EC 4.1.1.15]
  ISX51_22095: APC family permease [K20265]
  ISX51_19960: extracellular solute-binding protein [K02055]
  ISX51_22925: ABC transporter substrate-binding protein [K02055]
  ISX51_19955: ABC transporter permease [K02053]
  ISX51_22940: ABC transporter permease [K02053]
  ISX51_19950: ABC transporter permease [K02054]
  ISX51_22935: ABC transporter permease subunit [K02054]
  ISX51_19945: ABC transporter ATP-binding protein [K02052]
  ISX51_22945: ABC transporter ATP-binding protein [K02052]
  ISX51_04580: AMP-binding protein [K01897; EC 6.2.1.3]
  fadD (ISX51_05790): long-chain-fatty-acid--CoA ligase FadD [K01897; EC 6.2.1.3]
  ISX51_08990: long-chain fatty acid--CoA ligase [K01897; EC 6.2.1.3]
  ISX51_18605: long-chain fatty acid--CoA ligase [K01897; EC 6.2.1.3]
  crp (ISX51_02530): cAMP-activated global transcriptional regulator CRP [K10914]
  ISX51_16485: Crp/Fnr family transcriptional regulator [K10914]
  zur (ISX51_00045): zinc uptake transcriptional repressor Zur [K09823]
  ISX51_13915: transcriptional repressor [K09823]
  ISX51_07430: GTP cyclohydrolase II [K01497; EC 3.5.4.25]
  ribD (ISX51_04855): bifunctional diaminohydroxyphosphoribosylaminopyrimidine deaminase/5-amino-6-(5-phosphoribosylamino)uracil reductase RibD [K11752; EC 3.5.4.26, 1.1.1.193]
  ISX51_20965: TolC family protein [K18139]
  ISX51_06335: ABC transporter substrate-binding protein [K15580]
  ISX51_16165: ABC transporter substrate-binding protein [K15580]
  ISX51_16530: peptide ABC transporter substrate-binding protein [K15580]
  oppB (ISX51_06340): oligopeptide ABC transporter permease OppB [K15581]
  oppC (ISX51_06345): oligopeptide ABC transporter permease OppC [K15582]
  ISX51_06350: ABC transporter ATP-binding protein [K15583]
  ISX51_23640: ABC transporter ATP-binding protein [K10823]
  oppF (ISX51_06355): murein tripeptide/oligopeptide ABC transporter ATP binding protein OppF [K10823]
  ISX51_01190: ABC transporter substrate-binding protein [K02035]
  ISX51_04265: ABC transporter substrate-binding protein [K02035]
  ISX51_23535: ABC transporter substrate-binding protein [K02035]
  ISX51_01185: ABC transporter permease [K02033]
  ISX51_04260: ABC transporter permease [K02033]
  ISX51_23540: ABC transporter permease subunit [K02033]
  ISX51_01180: ABC transporter permease [K02034]
  ISX51_04255: ABC transporter permease [K02034]
  ISX51_01195: ABC transporter ATP-binding protein [K02031]
  ISX51_04250: ABC transporter ATP-binding protein [K02031]
  ISX51_22895: ABC transporter ATP-binding protein [K02031]
  ISX51_23525: ATP-binding cassette domain-containing protein [K02031]
  ISX51_04245: ABC transporter ATP-binding protein [K02032]
  ISX51_22890: ATP-binding cassette domain-containing protein [K02032]
  yidC (ISX51_01435): membrane protein insertase YidC [K03217]
  secE (ISX51_03070): preprotein translocase subunit SecE [K03073]
  secG (ISX51_04360): preprotein translocase subunit SecG [K03075]
  secY (ISX51_02315): preprotein translocase subunit SecY [K03076]
  yajC (ISX51_09945): preprotein translocase subunit YajC [K03210]
  secA (ISX51_09335): preprotein translocase subunit SecA [K03070; EC 7.4.2.8]
  ftsY (ISX51_03300): signal recognition particle-docking protein FtsY [K03110]
  secB (ISX51_00585): protein-export chaperone SecB [K03071]
  ffh (ISX51_04015): signal recognition particle protein [K03106; EC 3.6.5.4]
